Organism: Bagarius yarrelli. Proteins placed by automatic annotation (unreviewed entries).

Member: diacylglycerol kinase (ATP) (EC 2.7.1.107). Genes: Baya_15507 (A0A556VC88)
  a 1,2-diacyl-sn-glycerol + ATP = a 1,2-diacyl-sn-glycero-3-phosphate + ADP + H(+) [RHEA:10272]
  1,2-di-(9Z-octadecenoyl)-sn-glycerol + ATP = 1,2-di-(9Z-octadecenoyl)-sn-glycero-3-phosphate + ADP + H(+) [RHEA:40327]
Member: diacylglycerol kinase (ATP) (EC 2.7.1.107); ceramide kinase (EC 2.7.1.138); acylglycerol kinase (EC 2.7.1.94). Genes: Baya_13670 (A0A556V6U4)
  a 1,2-diacyl-sn-glycerol + ATP = a 1,2-diacyl-sn-glycero-3-phosphate + ADP + H(+) [RHEA:10272]
  1,2-di-(9Z-octadecenoyl)-sn-glycerol + ATP = 1,2-di-(9Z-octadecenoyl)-sn-glycero-3-phosphate + ADP + H(+) [RHEA:40327]
  an N-acylsphing-4-enine + ATP = an N-acylsphing-4-enine 1-phosphate + ADP + H(+) [RHEA:17929]
  a 2-acylglycerol + ATP = a 2-acyl-sn-glycerol 3-phosphate + ADP + H(+) [RHEA:39847]
  1-hexadecanoyl-sn-glycerol + ATP = 1-hexadecanoyl-sn-glycero-3-phosphate + ADP + H(+) [RHEA:43308]
  N-(hexanoyl)sphing-4-enine + ATP = N-hexanoylsphing-4-enine 1-phosphate + ADP + H(+) [RHEA:43312]
  2-(5Z,8Z,11Z,14Z-eicosatetraenoyl)-glycerol + ATP = 2-(5Z,8Z,11Z,14Z-eicosatetraenoyl)-sn-glycero-3-phosphate + ADP + H(+) [RHEA:43316]
  a 1-acyl-sn-glycerol + ATP = a 1-acyl-sn-glycero-3-phosphate + ADP + H(+) [RHEA:33747]
  1-(5Z,8Z,11Z,14Z-eicosatetraenoyl)-sn-glycerol + ATP = 1-(5Z,8Z,11Z,14Z-eicosatetraenoyl)-sn-glycero-3-phosphate + ADP + H(+) [RHEA:43328]
  1-(9Z-octadecenoyl)-sn-glycerol + ATP = 1-(9Z-octadecenoyl)-sn-glycero-3-phosphate + ADP + H(+) [RHEA:41079]
  a monoacylglycerol + ATP = a monoacyl-sn-glycero-3-phosphate + ADP + H(+) [RHEA:19293]
Member: diacylglycerol kinase (ATP) (EC 2.7.1.107). Genes: Baya_0085 (A0A556TH90)
  a 1,2-diacyl-sn-glycerol + ATP = a 1,2-diacyl-sn-glycero-3-phosphate + ADP + H(+) [RHEA:10272]
  1,2-di-(9Z-octadecenoyl)-sn-glycerol + ATP = 1,2-di-(9Z-octadecenoyl)-sn-glycero-3-phosphate + ADP + H(+) [RHEA:40327]
  1-octadecanoyl-2-(5Z,8Z,11Z,14Z-eicosatetraenoyl)-sn-glycerol + ATP = 1-octadecanoyl-2-(5Z,8Z,11Z,14Z-eicosatetraenoyl)-sn-glycero-3-phosphate + ADP + H(+) [RHEA:40323]
Member. Genes: Baya_9374 (A0A556U686), Baya_14012 (A0A556V791)
  1,2-di-(9Z-octadecenoyl)-sn-glycerol + ATP = 1,2-di-(9Z-octadecenoyl)-sn-glycero-3-phosphate + ADP + H(+) [RHEA:40327]
Member: diacylglycerol kinase (ATP) (EC 2.7.1.107). Genes: Baya_4104 (A0A556TVE9), Baya_5831 (A0A556TXM7), Baya_15872 (A0A556VTW8)
  1,2-di-(9Z-octadecenoyl)-sn-glycerol + ATP = 1,2-di-(9Z-octadecenoyl)-sn-glycero-3-phosphate + ADP + H(+) [RHEA:40327]
  a 1,2-diacyl-sn-glycerol + ATP = a 1,2-diacyl-sn-glycero-3-phosphate + ADP + H(+) [RHEA:10272]
Member: diacylglycerol kinase (ATP) (EC 2.7.1.107). Genes: Baya_0336 (A0A556TI05)
  1,2-di-(9Z-octadecenoyl)-sn-glycerol + ATP = 1,2-di-(9Z-octadecenoyl)-sn-glycero-3-phosphate + ADP + H(+) [RHEA:40327]
  a 1,2-diacyl-sn-glycerol + ATP = a 1,2-diacyl-sn-glycero-3-phosphate + ADP + H(+) [RHEA:10272]
  1-octadecanoyl-2-(5Z,8Z,11Z,14Z-eicosatetraenoyl)-sn-glycerol + ATP = 1-octadecanoyl-2-(5Z,8Z,11Z,14Z-eicosatetraenoyl)-sn-glycero-3-phosphate + ADP + H(+) [RHEA:40323]
Member: diacylglycerol kinase (ATP) (EC 2.7.1.107). Genes: Baya_8378 (A0A556U4T8)
  1,2-di-(9Z-octadecenoyl)-sn-glycerol + ATP = 1,2-di-(9Z-octadecenoyl)-sn-glycero-3-phosphate + ADP + H(+) [RHEA:40327]
  a 1,2-diacyl-sn-glycerol + ATP = a 1,2-diacyl-sn-glycero-3-phosphate + ADP + H(+) [RHEA:10272]
  1-octadecanoyl-2-(5Z,8Z,11Z,14Z-eicosatetraenoyl)-sn-glycerol + ATP = 1-octadecanoyl-2-(5Z,8Z,11Z,14Z-eicosatetraenoyl)-sn-glycero-3-phosphate + ADP + H(+) [RHEA:40323]
  1,2-didecanoyl-sn-glycerol + ATP = 1,2-didecanoyl-sn-glycero-3-phosphate + ADP + H(+) [RHEA:43428]

Pathway: glycerolipid metabolism (lipid metabolism) in Bagarius yarrelli.
